UDP-N-acetyl-alpha-D-glucosamine biosynthesis in Amycolatopsis rhizosphaerae

Class: Nucleotide-sugar biosynthesis. Proteins placed by automatic annotation (unreviewed entries).

Sub-pathway: UDP-N-acetyl-alpha-D-glucosamine from N-acetyl-alpha-D-glucosamine 1-phosphate
Step 1 of 1: UDP-N-acetylglucosamine diphosphorylase (EC 2.7.7.23); glucosamine-1-phosphate N-acetyltransferase (EC 2.3.1.157). Genes: glmU (FNH05_24960, A0A558BLN4)
  N-acetyl-alpha-D-glucosamine 1-phosphate + UTP + H(+) = UDP-N-acetyl-alpha-D-glucosamine + diphosphate [RHEA:13509]
  alpha-D-glucosamine 1-phosphate + acetyl-CoA = N-acetyl-alpha-D-glucosamine 1-phosphate + CoA + H(+) [RHEA:13725]
